L-phenylalanine biosynthesis in Acetomicrobium hydrogeniformans ATCC BAA-1850

Class: Amino-acid biosynthesis. Proteins placed by automatic annotation (unreviewed entries).

Sub-pathway: phenylpyruvate from prephenate
Step 1 of 1: prephenate dehydratase (EC 4.2.1.51); chorismate mutase (EC 5.4.99.5). Genes: HMPREF1705_04449 (A0A0T5XA47)
  prephenate + H(+) = 3-phenylpyruvate + CO2 + H2O [RHEA:21648]
  chorismate = prephenate [RHEA:13897]
